Lipoic acid metabolism - Streptomyces pristinaespiralis
KEGG pathway spri00785
Organism: Streptomyces pristinaespiralis (Prokaryotes > Bacteria > Actinomycetota > Streptomyces)
Projected from a reference pathway through KEGG orthologs, so not all of it need apply to this organism.
Class: Metabolism > Metabolism of cofactors and vitamins

## Pyruvate oxidation, pyruvate => acetyl-CoA (module M00307, complete in this genome)
1) Pyruvate + Thiamin diphosphate => 2-(alpha-Hydroxyethyl)thiamine diphosphate. Pyruvate + Thiamin diphosphate <=> 2-(alpha-Hydroxyethyl)thiamine diphosphate + CO2 (R00014, EC 1.2.4.1). Catalysed by pyruvate dehydrogenase E1 component: SPRI_5102, SPRI_5316.
2) 2-(alpha-Hydroxyethyl)thiamine diphosphate + Enzyme N6-(lipoyl)lysine <=> [Dihydrolipoyllysine-residue acetyltransferase] S-acetyldihydrolipoyllysine + Thiamin diphosphate (R03270, EC 1.2.4.1). Catalysed by pyruvate dehydrogenase E1 component: SPRI_5102, SPRI_5316.
3) [Dihydrolipoyllysine-residue acetyltransferase] S-acetyldihydrolipoyllysine => Acetyl-CoA + Enzyme N6-(dihydrolipoyl)lysine. Acetyl-CoA + Enzyme N6-(dihydrolipoyl)lysine <=> CoA + [Dihydrolipoyllysine-residue acetyltransferase] S-acetyldihydrolipoyllysine (R02569, EC 2.3.1.12). Catalysed by pyruvate dehydrogenase E2 component (dihydrolipoyllysine-residue acetyltransferase): SPRI_5318.
Alternative to steps 1-3: Pyruvate => Acetyl-CoA. Pyruvate + CoA + NAD+ <=> Acetyl-CoA + CO2 + NADH + H+ (R00209, EC 1.2.1.104). Catalysed by pyruvate dehydrogenase E1 component: SPRI_5102, SPRI_5316; dihydrolipoyl dehydrogenase: SPRI_0819, SPRI_1688, SPRI_5319; pyruvate dehydrogenase E2 component (dihydrolipoyllysine-residue acetyltransferase): SPRI_5318.
4) Enzyme N6-(dihydrolipoyl)lysine <=> Enzyme N6-(lipoyl)lysine. Enzyme N6-(dihydrolipoyl)lysine + NAD+ <=> Enzyme N6-(lipoyl)lysine + NADH + H+ (R07618, EC 1.8.1.4). Catalysed by dihydrolipoyl dehydrogenase: SPRI_0819, SPRI_1688, SPRI_5319.

## Lipoic acid biosynthesis, plants and bacteria, octanoyl-ACP => dihydrolipoyl-E2/H (module M00881, complete in this genome)
1) Octanoyl-[acp] => [Lipoyl-carrier protein E2]-N6-octanoyl-L-lysine. Octanoyl-[acp] + Lipoyl-carrier protein E2 <=> [Lipoyl-carrier protein E2]-N6-octanoyl-L-lysine + Acyl-carrier protein (R12427, EC 2.3.1.181). Catalysed by lipoyl(octanoyl) transferase: SPRI_5307.
2) [Lipoyl-carrier protein E2]-N6-octanoyl-L-lysine => Enzyme N6-(dihydrolipoyl)lysine. [Lipoyl-carrier protein E2]-N6-octanoyl-L-lysine + [Fe-S] cluster scaffold protein carrying a [4Fe-4S]2+ cluster + 2 S-Adenosyl-L-methionine + 2 Reduced [2Fe-2S] ferredoxin + 8 H+ <=> Enzyme N6-(dihydrolipoyl)lysine + [Fe-S] cluster scaffold protein + 2 Hydrogen sulfide + 4 Fe2+ + 2 L-Methionine + 2 5'-Deoxyadenosine + 2 Oxidized [2Fe-2S] ferredoxin (R12423, EC 2.8.1.8). Catalysed by lipoyl synthase: SPRI_5306.
3) From the substrate of step 1: Octanoyl-[acp] => [Glycine cleavage system H]-N6-octanoyl-L-lysine. Octanoyl-[acp] + Glycine cleavage system H <=> [Glycine cleavage system H]-N6-octanoyl-L-lysine + Acyl-carrier protein (R12428, EC 2.3.1.181). Catalysed by lipoyl(octanoyl) transferase: SPRI_5307.
4) [Glycine cleavage system H]-N6-octanoyl-L-lysine => Dihydrolipoylprotein. [Glycine cleavage system H]-N6-octanoyl-L-lysine + [Fe-S] cluster scaffold protein carrying a [4Fe-4S]2+ cluster + 2 S-Adenosyl-L-methionine + 2 Reduced [2Fe-2S] ferredoxin + 8 H+ <=> Dihydrolipoylprotein + [Fe-S] cluster scaffold protein + 2 Hydrogen sulfide + 4 Fe2+ + 2 L-Methionine + 2 5'-Deoxyadenosine + 2 Oxidized [2Fe-2S] ferredoxin (R12424, EC 2.8.1.8). Catalysed by lipoyl synthase: SPRI_5306.

## Glycine cleavage system (module M00621, complete in this genome)
1) Glycine + Lipoylprotein <=> [Protein]-S8-aminomethyldihydrolipoyllysine + CO2 (R03425, EC 1.4.4.2). Catalysed by glycine cleavage system P protein (glycine dehydrogenase): SPRI_6182.
2) [Protein]-S8-aminomethyldihydrolipoyllysine + Tetrahydrofolate <=> Dihydrolipoylprotein + 5,10-Methylenetetrahydrofolate + Ammonia (R04125, EC 2.1.2.10). Catalysed by glycine cleavage system T protein (aminomethyltransferase): SPRI_2402.
3) Dihydrolipoylprotein <=> Lipoylprotein. Dihydrolipoylprotein + NAD+ <=> Lipoylprotein + NADH + H+ (R03815, EC 1.8.1.4). Catalysed by dihydrolipoyl dehydrogenase: SPRI_0819, SPRI_1688, SPRI_5319.
4) From the substrate of step 2: Glycine + Tetrahydrofolate => Ammonia + 5,10-Methylenetetrahydrofolate. Glycine + Tetrahydrofolate + NAD+ <=> 5,10-Methylenetetrahydrofolate + Ammonia + CO2 + NADH + H+ (R01221, EC 1.4.1.27). Catalysed by glycine cleavage system P protein (glycine dehydrogenase): SPRI_6182; dihydrolipoyl dehydrogenase: SPRI_0819, SPRI_1688, SPRI_5319; glycine cleavage system T protein (aminomethyltransferase): SPRI_2402; glycine cleavage system H protein: SPRI_2403.

## Further reactions
Links Enzyme N6-(dihydrolipoyl)lysine + 2-Methylpropanoyl-CoA and [Dihydrolipoyllysine-residue (2-methylpropanoyl)transferase] S-(2-methylpropanoyl)dihydrolipoyllysine. 2-Methylpropanoyl-CoA + Enzyme N6-(dihydrolipoyl)lysine <=> CoA + [Dihydrolipoyllysine-residue (2-methylpropanoyl)transferase] S-(2-methylpropanoyl)dihydrolipoyllysine (R02662, EC 2.3.1.168). Catalysed by 2-oxoisovalerate dehydrogenase E2 component (dihydrolipoyl transacylase): SPRI_3702, SPRI_3719.
Links Enzyme N6-(dihydrolipoyl)lysine + (S)-2-Methylbutanoyl-CoA and [Dihydrolipoyllysine-residue (2-methylpropanoyl)transferase] S-(2-methylbutanoyl)dihydrolipoyllysine. (S)-2-Methylbutanoyl-CoA + Enzyme N6-(dihydrolipoyl)lysine <=> CoA + [Dihydrolipoyllysine-residue (2-methylpropanoyl)transferase] S-(2-methylbutanoyl)dihydrolipoyllysine (R03174, EC 2.3.1.168). Catalysed by 2-oxoisovalerate dehydrogenase E2 component (dihydrolipoyl transacylase): SPRI_3702, SPRI_3719.
Links Enzyme N6-(dihydrolipoyl)lysine + 3-Methylbutanoyl-CoA and [Dihydrolipoyllysine-residue (2-methylpropanoyl)transferase] S-(3-methylbutanoyl)dihydrolipoyllysine. 3-Methylbutanoyl-CoA + Enzyme N6-(dihydrolipoyl)lysine <=> CoA + [Dihydrolipoyllysine-residue (2-methylpropanoyl)transferase] S-(3-methylbutanoyl)dihydrolipoyllysine (R04097, EC 2.3.1.168). Catalysed by 2-oxoisovalerate dehydrogenase E2 component (dihydrolipoyl transacylase): SPRI_3702, SPRI_3719.
2-Oxoglutarate + Thiamin diphosphate => 3-Carboxy-1-hydroxypropyl-ThPP. 2-Oxoglutarate + Thiamin diphosphate <=> 3-Carboxy-1-hydroxypropyl-ThPP + CO2 (R00621, EC 1.2.4.2). Catalysed by multifunctional 2-oxoglutarate metabolism enzyme: SPRI_2599.
3-Carboxy-1-hydroxypropyl-ThPP + Enzyme N6-(lipoyl)lysine <=> [Dihydrolipoyllysine-residue succinyltransferase] S-succinyldihydrolipoyllysine + Thiamin diphosphate (R03316, EC 1.2.4.2). Catalysed by multifunctional 2-oxoglutarate metabolism enzyme: SPRI_2599.
Links Thiamin diphosphate + 3-Methyl-2-oxobutanoic acid and 2-Methyl-1-hydroxypropyl-ThPP. 3-Methyl-2-oxobutanoic acid + Thiamin diphosphate <=> 2-Methyl-1-hydroxypropyl-ThPP + CO2 (R07599, EC 1.2.4.4). Catalysed by 2-oxoisovalerate dehydrogenase E1 component subunit alpha: SPRI_0191, SPRI_3704, SPRI_3721, SPRI_7162; 2-oxoisovalerate dehydrogenase E1 component subunit beta: SPRI_0190, SPRI_3703, SPRI_3720, SPRI_7163; 2-oxoisovalerate dehydrogenase E1 component: SPRI_0301, SPRI_7052.
Links 2-Methyl-1-hydroxypropyl-ThPP + Enzyme N6-(lipoyl)lysine and Thiamin diphosphate + [Dihydrolipoyllysine-residue (2-methylpropanoyl)transferase] S-(2-methylpropanoyl)dihydrolipoyllysine. 2-Methyl-1-hydroxypropyl-ThPP + Enzyme N6-(lipoyl)lysine <=> [Dihydrolipoyllysine-residue (2-methylpropanoyl)transferase] S-(2-methylpropanoyl)dihydrolipoyllysine + Thiamin diphosphate (R07600, EC 1.2.4.4). Catalysed by 2-oxoisovalerate dehydrogenase E1 component subunit alpha: SPRI_0191, SPRI_3704, SPRI_3721, SPRI_7162; 2-oxoisovalerate dehydrogenase E1 component subunit beta: SPRI_0190, SPRI_3703, SPRI_3720, SPRI_7163; 2-oxoisovalerate dehydrogenase E1 component: SPRI_0301, SPRI_7052.
Links Thiamin diphosphate + 4-Methyl-2-oxopentanoate and 3-Methyl-1-hydroxybutyl-ThPP. 4-Methyl-2-oxopentanoate + Thiamin diphosphate <=> 3-Methyl-1-hydroxybutyl-ThPP + CO2 (R07601, EC 1.2.4.4). Catalysed by 2-oxoisovalerate dehydrogenase E1 component subunit alpha: SPRI_0191, SPRI_3704, SPRI_3721, SPRI_7162; 2-oxoisovalerate dehydrogenase E1 component subunit beta: SPRI_0190, SPRI_3703, SPRI_3720, SPRI_7163; 2-oxoisovalerate dehydrogenase E1 component: SPRI_0301, SPRI_7052.
Links 3-Methyl-1-hydroxybutyl-ThPP + Enzyme N6-(lipoyl)lysine and Thiamin diphosphate + [Dihydrolipoyllysine-residue (2-methylpropanoyl)transferase] S-(3-methylbutanoyl)dihydrolipoyllysine. 3-Methyl-1-hydroxybutyl-ThPP + Enzyme N6-(lipoyl)lysine <=> [Dihydrolipoyllysine-residue (2-methylpropanoyl)transferase] S-(3-methylbutanoyl)dihydrolipoyllysine + Thiamin diphosphate (R07602, EC 1.2.4.4). Catalysed by 2-oxoisovalerate dehydrogenase E1 component subunit alpha: SPRI_0191, SPRI_3704, SPRI_3721, SPRI_7162; 2-oxoisovalerate dehydrogenase E1 component subunit beta: SPRI_0190, SPRI_3703, SPRI_3720, SPRI_7163; 2-oxoisovalerate dehydrogenase E1 component: SPRI_0301, SPRI_7052.
Links Thiamin diphosphate + (S)-3-Methyl-2-oxopentanoic acid and 2-Methyl-1-hydroxybutyl-ThPP. (S)-3-Methyl-2-oxopentanoic acid + Thiamin diphosphate <=> 2-Methyl-1-hydroxybutyl-ThPP + CO2 (R07603, EC 1.2.4.4). Catalysed by 2-oxoisovalerate dehydrogenase E1 component subunit alpha: SPRI_0191, SPRI_3704, SPRI_3721, SPRI_7162; 2-oxoisovalerate dehydrogenase E1 component subunit beta: SPRI_0190, SPRI_3703, SPRI_3720, SPRI_7163; 2-oxoisovalerate dehydrogenase E1 component: SPRI_0301, SPRI_7052.
Links 2-Methyl-1-hydroxybutyl-ThPP + Enzyme N6-(lipoyl)lysine and Thiamin diphosphate + [Dihydrolipoyllysine-residue (2-methylpropanoyl)transferase] S-(2-methylbutanoyl)dihydrolipoyllysine. 2-Methyl-1-hydroxybutyl-ThPP + Enzyme N6-(lipoyl)lysine <=> [Dihydrolipoyllysine-residue (2-methylpropanoyl)transferase] S-(2-methylbutanoyl)dihydrolipoyllysine + Thiamin diphosphate (R07604, EC 1.2.4.4). Catalysed by 2-oxoisovalerate dehydrogenase E1 component subunit alpha: SPRI_0191, SPRI_3704, SPRI_3721, SPRI_7162; 2-oxoisovalerate dehydrogenase E1 component subunit beta: SPRI_0190, SPRI_3703, SPRI_3720, SPRI_7163; 2-oxoisovalerate dehydrogenase E1 component: SPRI_0301, SPRI_7052.
[Dihydrolipoyllysine-residue succinyltransferase] S-succinyldihydrolipoyllysine => Succinyl-CoA + Enzyme N6-(dihydrolipoyl)lysine. Succinyl-CoA + Enzyme N6-(dihydrolipoyl)lysine <=> CoA + [Dihydrolipoyllysine-residue succinyltransferase] S-succinyldihydrolipoyllysine (R02570, EC 2.3.1.61). Catalysed by multifunctional 2-oxoglutarate metabolism enzyme: SPRI_2599.

## Modules complete in this genome
Glycine cleavage system (M00621)
Pyruvate oxidation, pyruvate => acetyl-CoA (M00307)
Lipoic acid biosynthesis, plants and bacteria, octanoyl-ACP => dihydrolipoyl-E2/H (M00881)
